Organism: Stanieria cyanosphaera PCC 7437. Proteins placed by automatic annotation (unreviewed entries).

Sub-pathway: L-homocysteine from S-adenosyl-L-homocysteine
Step 1 of 1: adenosylhomocysteinase (EC 3.13.2.1). Genes: ahcY (Sta7437_1023, K9XQ16)
  S-adenosyl-L-homocysteine + H2O = L-homocysteine + adenosine [RHEA:21708]

Pathway: L-homocysteine biosynthesis (amino-acid biosynthesis) in Stanieria cyanosphaera PCC 7437.
